Receptor: IL13RA1
Organism: Equus caballus

Ligands in cell-cell communication lists:
1. IL13: listed by ConnectomeDB2025; inferred from the human pair; PMID 11278629
2. IL4 (Interleukin-4): listed by ConnectomeDB2025; inferred from the human pair; PMID 23103943